Tricarboxylic acid cycle in Chondromyces apiculatus DSM 436

Class: Carbohydrate metabolism. Proteins placed by automatic annotation (unreviewed entries).

Sub-pathway: (S)-malate from fumarate
Step 1 of 1: fumarate hydratase (EC 4.2.1.2). Genes: fumC (CAP_2398, A0A017T9M2)
  (S)-malate = fumarate + H2O [RHEA:12460]

Sub-pathway: isocitrate from oxaloacetate
Step 1 of 2: citrate synthase (unknown stereospecificity) (EC 2.3.3.16); citrate (Si)-synthase (EC 2.3.3.1). Genes: CAP_7833 (A0A017SYB5), CAP_1677 (A0A017TCE3)
  oxaloacetate + acetyl-CoA + H2O = citrate + CoA + H(+) [RHEA:16845]
Step 1 of 2: citrate synthase (unknown stereospecificity) (EC 2.3.3.16); citrate (Si)-synthase (EC 2.3.3.1); 2-methylcitrate synthase (EC 2.3.3.5). Genes: CAP_1109 (A0A017ST90)
  oxaloacetate + acetyl-CoA + H2O = citrate + CoA + H(+) [RHEA:16845]
  propanoyl-CoA + oxaloacetate + H2O = (2S,3S)-2-methylcitrate + CoA + H(+) [RHEA:23780]
Step 2 of 2: aconitate hydratase (EC 4.2.1.3). Genes: CAP_5399 (A0A017T314)
  citrate = D-threo-isocitrate [RHEA:10336]

Sub-pathway: succinate from succinyl-CoA (ligase route)
Step 1 of 1: succinate--CoA ligase (ADP-forming) (EC 6.2.1.5); succinate--CoA ligase (GDP-forming) (EC 6.2.1.4). Genes: sucD (CAP_2396, A0A017TAJ9), sucC (CAP_2395, A0A017TBD1)
  succinate + ATP + CoA = succinyl-CoA + ADP + phosphate [RHEA:17661]
  GTP + succinate + CoA = succinyl-CoA + GDP + phosphate [RHEA:22120]

Not placed at a step:
Other members. Genes: CAP_7832 (A0A017SZM8)
